Organism: Bacillus fungorum. Proteins placed by automatic annotation (unreviewed entries).

Sub-pathway: FAD from FMN
Step 1 of 1: FAD synthase (EC 2.7.7.2). Genes: CO726_19355 (A0A2G6QAE0)
  FMN + ATP + H(+) = FAD + diphosphate [RHEA:17237]
Step 1 of 1: FAD synthase (EC 2.7.7.2); riboflavin kinase (EC 2.7.1.26). Genes: CO726_03435 (A0A2G6QI15)
  FMN + ATP + H(+) = FAD + diphosphate [RHEA:17237]
  riboflavin + ATP = FMN + ADP + H(+) [RHEA:14357]

Pathway: FAD biosynthesis (cofactor biosynthesis) in Bacillus fungorum.
